Riboflavin biosynthesis in Desulfosporosinus acididurans

Class: Cofactor biosynthesis. Proteins placed by automatic annotation (unreviewed entries).

Sub-pathway: 2-hydroxy-3-oxobutyl phosphate from D-ribulose 5-phosphate
Step 1 of 1: 3,4-dihydroxy-2-butanone-4-phosphate synthase (EC 4.1.99.12); GTP cyclohydrolase II (EC 3.5.4.25). Genes: ribBA (DEAC_c01880, A0A0J1FWU7)
  D-ribulose 5-phosphate = (2S)-2-hydroxy-3-oxobutyl phosphate + formate + H(+) [RHEA:18457]
  GTP + 4 H2O = 2,5-diamino-6-hydroxy-4-(5-phosphoribosylamino)-pyrimidine + formate + 2 phosphate + 3 H(+) [RHEA:23704]

Sub-pathway: 5-amino-6-(D-ribitylamino)uracil from GTP
Step 2 of 4: diaminohydroxyphosphoribosylaminopyrimidine deaminase (EC 3.5.4.26); 5-amino-6-(5-phosphoribosylamino)uracil reductase (EC 1.1.1.193). Genes: ribD_1 (DEAC_c01860, A0A0J1FWI9)
  2,5-diamino-6-hydroxy-4-(5-phosphoribosylamino)-pyrimidine + H2O + H(+) = 5-amino-6-(5-phospho-D-ribosylamino)uracil + NH4(+) [RHEA:21868]
  5-amino-6-(5-phospho-D-ribitylamino)uracil + NADP(+) = 5-amino-6-(5-phospho-D-ribosylamino)uracil + NADPH + H(+) [RHEA:17845]

Sub-pathway: riboflavin from 2-hydroxy-3-oxobutyl phosphate and 5-amino-6-(D-ribitylamino)uracil
Step 1 of 2: 6,7-dimethyl-8-ribityllumazine synthase (EC 2.5.1.78). Genes: ribH (DEAC_c01890, A0A0J1FXN6)
  (2S)-2-hydroxy-3-oxobutyl phosphate + 5-amino-6-(D-ribitylamino)uracil = 6,7-dimethyl-8-(1-D-ribityl)lumazine + phosphate + 2 H2O + H(+) [RHEA:26152]

Not placed at a step:
Other members. Genes: ribB (DEAC_c42830, A0A0J1IGD7)
